Organism: Phyllostachys edulis
Source: MapMan bin assignment (PLAZA 5.0)

Endoplasmic reticulum (22):
PH02Gene25314, PH02Gene30074, PH02Gene00082, PH02Gene49752, PH02Gene27882, PH02Gene27966, PH02Gene20785, PH02Gene26779, PH02Gene44851, PH02Gene45885, PH02Gene26529, PH02Gene22086, PH02Gene31363, PH02Gene12549, PH02Gene21670, PH02Gene31029, PH02Gene05232, PH02Gene05214, PH02Gene12685, PH02Gene26357, PH02Gene18838, PH02Gene20721

Chloroplast (6):
PH02Gene00828, PH02Gene14115, PH02Gene15380, PH02Gene27957, PH02Gene32713, PH02Gene34260

Mitochondrion (6):
PH02Gene22590, PH02Gene09777, PH02Gene24315, PH02Gene20381, PH02Gene40753, PH02Gene11892

Apoplast (3):
PH02Gene01429, PH02Gene01430, PH02Gene18425

MapMan bin: Protein modification > cysteine disulfide formation
Identifier: 18.12
Parent bin: Protein modification
Child terms with annotated genes: Protein modification > cysteine disulfide formation > endoplasmic reticulum (22); Protein modification > cysteine disulfide formation > chloroplast (6); Protein modification > cysteine disulfide formation > mitochondrion (6); Protein modification > cysteine disulfide formation > apoplast (3)
